Organism: Mus musculus (translated from human by orthology)
Evidence: text mining, prediction, high-throughput screens or automatic expansion of pathway diagrams; not curated as such by hand

Text-mined or predicted regulation:
1. Transcription factors without a cited paper, each regulates transcription of [this gene product]: Ctcf [PAZAR, DoRothEA confidence D]

Target: Fndc9
Identifier: Q8BJN4
Protein name: Fibronectin type III domain-containing protein 9